Pathway: Purine metabolism - Staphylococcus simiae
KEGG pathway ssim00230
Organism: Staphylococcus simiae (Prokaryotes > Bacteria > Bacilli > Staphylococcus)
Derived from the reference map by orthology, which does not show that the pathway is active here.
Class: Metabolism > Nucleotide metabolism

[De novo purine biosynthesis, PRPP + glutamine => IMP (module M00048, complete in this genome)]
Step 1: 5-Phospho-alpha-D-ribose 1-diphosphate + L-Glutamine => 5-Phosphoribosylamine. 5-Phosphoribosylamine + Diphosphate + L-Glutamate <=> L-Glutamine + 5-Phospho-alpha-D-ribose 1-diphosphate + H2O (R01072, EC 2.4.2.14). Catalysed by amidophosphoribosyltransferase: purF (SAMEA4384339_0982).
Step 2: 5-Phosphoribosylamine => 5'-Phosphoribosylglycinamide. ATP + 5-Phosphoribosylamine + Glycine <=> ADP + Orthophosphate + 5'-Phosphoribosylglycinamide (R04144, EC 6.3.4.13). Catalysed by phosphoribosylamine---glycine ligase: purD (SAMEA4384339_0986).
Step 3: 5'-Phosphoribosylglycinamide => 5'-Phosphoribosyl-N-formylglycinamide. 10-Formyltetrahydrofolate + 5'-Phosphoribosylglycinamide <=> Tetrahydrofolate + 5'-Phosphoribosyl-N-formylglycinamide (R04325, EC 2.1.2.2). Catalysed by phosphoribosylglycinamide formyltransferase 1: purN (SAMEA4384339_0984).
Step 4: 5'-Phosphoribosyl-N-formylglycinamide => 2-(Formamido)-N1-(5'-phosphoribosyl)acetamidine. ATP + 5'-Phosphoribosyl-N-formylglycinamide + L-Glutamine + H2O <=> ADP + Orthophosphate + 2-(Formamido)-N1-(5'-phosphoribosyl)acetamidine + L-Glutamate (R04463, EC 6.3.5.3). Catalysed by phosphoribosylformylglycinamidine synthase subunit PurS: yexA (SAMEA4384339_0979); phosphoribosylformylglycinamidine synthase subunit PurQ / glutaminase: purQ (SAMEA4384339_0980); phosphoribosylformylglycinamidine synthase subunit PurL: purL (SAMEA4384339_0981).
Step 5: 2-(Formamido)-N1-(5'-phosphoribosyl)acetamidine => Aminoimidazole ribotide. ATP + 2-(Formamido)-N1-(5'-phosphoribosyl)acetamidine <=> ADP + Orthophosphate + Aminoimidazole ribotide (R04208, EC 6.3.3.1). Catalysed by phosphoribosylformylglycinamidine cyclo-ligase: purM (SAMEA4384339_0983).
Step 6: Aminoimidazole ribotide => 5-Carboxyamino-1-(5-phospho-D-ribosyl)imidazole. ATP + Aminoimidazole ribotide + HCO3- <=> ADP + Orthophosphate + 5-Carboxyamino-1-(5-phospho-D-ribosyl)imidazole (R07404, EC 6.3.4.18). Catalysed by 5-(carboxyamino)imidazole ribonucleotide synthase: purK (SAMEA4384339_0977).
Step 7: 5-Carboxyamino-1-(5-phospho-D-ribosyl)imidazole <=> 1-(5-Phospho-D-ribosyl)-5-amino-4-imidazolecarboxylate (R07405, EC 5.4.99.18). Catalysed by 5-(carboxyamino)imidazole ribonucleotide mutase: purE (SAMEA4384339_0976).
Step 8: 1-(5-Phospho-D-ribosyl)-5-amino-4-imidazolecarboxylate <=> 1-(5'-Phosphoribosyl)-5-amino-4-(N-succinocarboxamide)-imidazole. ATP + 1-(5-Phospho-D-ribosyl)-5-amino-4-imidazolecarboxylate + L-Aspartate <=> ADP + Orthophosphate + 1-(5'-Phosphoribosyl)-5-amino-4-(N-succinocarboxamide)-imidazole (R04591, EC 6.3.2.6). Catalysed by phosphoribosylaminoimidazole-succinocarboxamide synthase: purC (SAMEA4384339_0978).
Step 9: 1-(5'-Phosphoribosyl)-5-amino-4-(N-succinocarboxamide)-imidazole <=> 1-(5'-Phosphoribosyl)-5-amino-4-imidazolecarboxamide. 1-(5'-Phosphoribosyl)-5-amino-4-(N-succinocarboxamide)-imidazole <=> Fumarate + 1-(5'-Phosphoribosyl)-5-amino-4-imidazolecarboxamide (R04559, EC 4.3.2.2). Catalysed by adenylosuccinate lyase: purB (SAMEA4384339_1830).
Step 10: 1-(5'-Phosphoribosyl)-5-amino-4-imidazolecarboxamide => 1-(5'-Phosphoribosyl)-5-formamido-4-imidazolecarboxamide. 10-Formyltetrahydrofolate + 1-(5'-Phosphoribosyl)-5-amino-4-imidazolecarboxamide <=> Tetrahydrofolate + 1-(5'-Phosphoribosyl)-5-formamido-4-imidazolecarboxamide (R04560, EC 2.1.2.3). Catalysed by phosphoribosylaminoimidazolecarboxamide formyltransferase / IMP cyclohydrolase: purH (SAMEA4384339_0985).
Step 11: 1-(5'-Phosphoribosyl)-5-formamido-4-imidazolecarboxamide <=> IMP. IMP + H2O <=> 1-(5'-Phosphoribosyl)-5-formamido-4-imidazolecarboxamide (R01127, EC 3.5.4.10). Catalysed by phosphoribosylaminoimidazolecarboxamide formyltransferase / IMP cyclohydrolase: purH.

[Guanine ribonucleotide biosynthesis, IMP => GDP,GTP (module M00050, complete in this genome)]
Step 1: IMP => Xanthosine 5'-phosphate. IMP + NAD+ + H2O <=> Xanthosine 5'-phosphate + NADH + H+ (R01130, EC 1.1.1.205). Catalysed by IMP dehydrogenase: guaB (SAMEA4384339_0347).
Step 2: Xanthosine 5'-phosphate => GMP. ATP + Xanthosine 5'-phosphate + Ammonia <=> AMP + Diphosphate + GMP (R01230, EC 6.3.5.2). Catalysed by GMP synthase (glutamine-hydrolysing): guaA (SAMEA4384339_0348). Alternatively: ATP + Xanthosine 5'-phosphate + L-Glutamine + H2O <=> AMP + Diphosphate + GMP + L-Glutamate (R01231, EC 6.3.5.2). Catalysed by GMP synthase (glutamine-hydrolysing): guaA.
Step 3: GMP <=> GDP. ATP + GMP <=> ADP + GDP (R00332, EC 2.7.4.8). Catalysed by guanylate kinase: gmk (SAMEA4384339_1096).
Step 4: GDP <=> GTP. ATP + GDP <=> ADP + GTP (R00330, EC 2.7.4.6). Catalysed by nucleoside-diphosphate kinase: ndk (SAMEA4384339_1364).

[Adenine ribonucleotide biosynthesis, IMP => ADP,ATP (module M00049, complete in this genome)]
Step 1: IMP => N6-(1,2-Dicarboxyethyl)-AMP. GTP + IMP + L-Aspartate <=> GDP + Orthophosphate + N6-(1,2-Dicarboxyethyl)-AMP (R01135, EC 6.3.4.4). Catalysed by adenylosuccinate synthase: purA (SAMEA4384339_0019).
Step 2: N6-(1,2-Dicarboxyethyl)-AMP => AMP. N6-(1,2-Dicarboxyethyl)-AMP <=> Fumarate + AMP (R01083, EC 4.3.2.2). Catalysed by adenylosuccinate lyase: purB.
Step 3: AMP <=> ADP. ATP + AMP <=> 2 ADP (R00127, EC 2.7.4.3). Catalysed by adenylate kinase: adk (SAMEA4384339_2058).
Step 4: ADP <=> ATP. ATP + NDP <=> ADP + Nucleoside triphosphate (R00331, EC 2.7.4.6). Catalysed by nucleoside-diphosphate kinase: ndk.

[Deoxyribonucleotide biosynthesis, ADP/GDP/CDP/UDP => dATP/dGTP/dCTP/dUTP (module M00053, complete in this genome)]
Step 1: ADP => dADP. dADP + Thioredoxin disulfide + H2O <=> Thioredoxin + ADP (R02017, EC 1.17.4.1). Catalysed by ribonucleoside-diphosphate reductase alpha chain: nrdE2 (SAMEA4384339_0677); ribonucleoside-diphosphate reductase beta chain: nrdF1 (SAMEA4384339_0678).
Step 2: dADP <=> dATP. ATP + dADP <=> ADP + dATP (R01137, EC 2.7.4.6). Catalysed by nucleoside-diphosphate kinase: ndk.
Step 3: New starting compound: GDP => dGDP. dGDP + Thioredoxin disulfide + H2O <=> GDP + Thioredoxin (R02019, EC 1.17.4.1). Catalysed by ribonucleoside-diphosphate reductase alpha chain: nrdE2; ribonucleoside-diphosphate reductase beta chain: nrdF1.
Step 4: dGDP <=> dGTP. ATP + dGDP <=> ADP + dGTP (R01857, EC 2.7.4.6). Catalysed by nucleoside-diphosphate kinase: ndk.
Step 5: New starting compound: CDP => dCDP. dCDP + Thioredoxin disulfide + H2O <=> Thioredoxin + CDP (R02024, EC 1.17.4.1). Catalysed by ribonucleoside-diphosphate reductase alpha chain: nrdE2; ribonucleoside-diphosphate reductase beta chain: nrdF1.
Step 6: dCDP => dCTP. ATP + dCDP <=> ADP + dCTP (R02326, EC 2.7.4.6). Catalysed by nucleoside-diphosphate kinase: ndk.
Step 7: New starting compound: UDP => dUDP. dUDP + Thioredoxin disulfide + H2O <=> Thioredoxin + UDP (R02018, EC 1.17.4.1). Catalysed by ribonucleoside-diphosphate reductase alpha chain: nrdE2; ribonucleoside-diphosphate reductase beta chain: nrdF1.
Step 8: dUDP => dUTP. ATP + dUDP <=> ADP + dUTP (R02331, EC 2.7.4.6). Catalysed by nucleoside-diphosphate kinase: ndk.

[Further reactions]
Adenosine => Inosine. Adenosine + H2O <=> Inosine + Ammonia (R01560, EC 3.5.4.4). Catalysed by purine-nucleoside/S-methyl-5'-thioadenosine phosphorylase / adenosine deaminase: SAMEA4384339_1075.
Inosine <=> Hypoxanthine. Inosine + Orthophosphate <=> Hypoxanthine + alpha-D-Ribose 1-phosphate (R01863, EC 2.4.2.1). Catalysed by purine-nucleoside phosphorylase: deoD (SAMEA4384339_1974); purine-nucleoside/S-methyl-5'-thioadenosine phosphorylase / adenosine deaminase: SAMEA4384339_1075.
(S)-Allantoin <=> Allantoate. (S)-Allantoin + H2O <=> Allantoate (R02425, EC 3.5.2.5). Catalysed by allantoinase: allB (SAMEA4384339_0256).
Guanosine <=> Guanine. Guanosine + Orthophosphate <=> Guanine + alpha-D-Ribose 1-phosphate (R02147, EC 2.4.2.1). Catalysed by purine-nucleoside phosphorylase: deoD; purine-nucleoside/S-methyl-5'-thioadenosine phosphorylase / adenosine deaminase: SAMEA4384339_1075.
D-Ribose 5-phosphate => 5-Phospho-alpha-D-ribose 1-diphosphate. ATP + D-Ribose 5-phosphate <=> AMP + 5-Phospho-alpha-D-ribose 1-diphosphate (R01049, EC 2.7.6.1). Catalysed by ribose-phosphate pyrophosphokinase: prs (SAMEA4384339_0426).
1-(5'-Phosphoribosyl)-5-amino-4-imidazolecarboxamide <=> 5-Amino-4-imidazolecarboxyamide. 1-(5'-Phosphoribosyl)-5-amino-4-imidazolecarboxamide + Diphosphate <=> 5-Amino-4-imidazolecarboxyamide + 5-Phospho-alpha-D-ribose 1-diphosphate (R04378, EC 2.4.2.7). Catalysed by adenine phosphoribosyltransferase: apt (SAMEA4384339_1522).
Hypoxanthine => IMP. IMP + Diphosphate <=> Hypoxanthine + 5-Phospho-alpha-D-ribose 1-diphosphate (R01132, EC 2.4.2.8). Catalysed by hypoxanthine phosphoribosyltransferase: hpt (SAMEA4384339_0436).
Adenine <=> Deoxyadenosine. Deoxyadenosine + Orthophosphate <=> Adenine + 2-Deoxy-D-ribose 1-phosphate (R02557, EC 2.4.2.1). Catalysed by purine-nucleoside phosphorylase: deoD.
Deoxyadenosine => dAMP. ATP + Deoxyadenosine <=> ADP + dAMP (R02089, EC 2.7.1.76). Catalysed by deoxyadenosine/deoxycytidine kinase: dck (SAMEA4384339_0508).
dAMP <=> dADP. ATP + dAMP <=> ADP + dADP (R01547, EC 2.7.4.3). Catalysed by adenylate kinase: adk.
Deoxyinosine <=> Hypoxanthine. Deoxyinosine + Orthophosphate <=> Hypoxanthine + 2-Deoxy-D-ribose 1-phosphate (R02748, EC 2.4.2.1). Catalysed by purine-nucleoside phosphorylase: deoD.
AMP <=> Adenine. AMP + Diphosphate <=> Adenine + 5-Phospho-alpha-D-ribose 1-diphosphate (R00190, EC 2.4.2.7). Catalysed by adenine phosphoribosyltransferase: apt.
Adenosine <=> Adenine. Adenosine + Orthophosphate <=> Adenine + alpha-D-Ribose 1-phosphate (R01561, EC 2.4.2.1). Catalysed by purine-nucleoside phosphorylase: deoD; purine-nucleoside/S-methyl-5'-thioadenosine phosphorylase / adenosine deaminase: SAMEA4384339_1075.
Xanthine => Xanthosine 5'-phosphate. Xanthosine 5'-phosphate + Diphosphate <=> Xanthine + 5-Phospho-alpha-D-ribose 1-diphosphate (R02142, EC 2.4.2.22, 2.4.2.8). Catalysed by hypoxanthine phosphoribosyltransferase: hpt; xanthine phosphoribosyltransferase: xprT (SAMEA4384339_0345).
Xanthosine <=> Xanthine. Xanthosine + Orthophosphate <=> Xanthine + alpha-D-Ribose 1-phosphate (R02297, EC 2.4.2.1). Catalysed by purine-nucleoside phosphorylase: deoD.
Allantoate => (S)-Ureidoglycine. Allantoate + H2O <=> (S)-Ureidoglycine + Ammonia + CO2 (R02423, EC 3.5.3.9). Catalysed by allantoate deiminase: allC (SAMEA4384339_0259).
(S)-Ureidoglycine => (S)-Ureidoglycolate. (S)-Ureidoglycine + H2O <=> (S)-Ureidoglycolate + Ammonia (R05554, EC 3.5.3.26). Catalysed by (S)-ureidoglycine aminohydrolase: ylbA (SAMEA4384339_0260).
Urea => HCO3- + Ammonia. Urea + 2 H2O <=> HCO3- + 2 Ammonia (R13420, EC 3.5.1.5). Catalysed by urease subunit alpha: ureC (SAMEA4384339_2118); urease subunit beta: ureB (SAMEA4384339_2117); urease subunit gamma: ureA (SAMEA4384339_2116).
(S)-Ureidoglycolate => Oxalureate. (S)-Ureidoglycolate + NAD+ <=> Oxalureate + NADH + H+ (R02935, EC 1.1.1.350). Catalysed by ureidoglycolate dehydrogenase (NAD+): allD_1 (SAMEA4384339_0261), allD_2 (SAMEA4384339_0262).
Carbamoyl phosphate => HCO3- + Ammonia. ATP + Ammonia + HCO3- <=> ADP + Carbamoyl phosphate + H2O (R00150, EC 2.7.2.2). Catalysed by carbamate kinase: arcC1 (SAMEA4384339_0074), arcC (SAMEA4384339_0266).
(S)-Ureidoglycolate => Oxalureate. (S)-Ureidoglycolate + NADP+ <=> Oxalureate + NADPH + H+ (R02936, EC 1.1.1.154). Catalysed by ureidoglycolate dehydrogenase (NAD+): allD_1, allD_2.
(S)-Ureidoglycine => Glycine + Oxalureate. (S)-Ureidoglycine + Glyoxylate <=> Glycine + Oxalureate (R10908, EC 2.6.1.112). Catalysed by (S)-ureidoglycine---glyoxylate transaminase: pucG (SAMEA4384339_0237).
ATP => dATP. ATP + Formate <=> dATP + CO2 + H2O (R11634, EC 1.1.98.6). Catalysed by ribonucleoside-triphosphate reductase (formate): nrdD (SAMEA4384339_2422).
GMP => IMP. IMP + Ammonia + NADP+ <=> GMP + NADPH + H+ (R01134, EC 1.7.1.7). Catalysed by GMP reductase: guaC (SAMEA4384339_1234).
Guanine => GMP. GMP + Diphosphate <=> Guanine + 5-Phospho-alpha-D-ribose 1-diphosphate (R01229, EC 2.4.2.22, 2.4.2.8). Catalysed by hypoxanthine phosphoribosyltransferase: hpt; xanthine phosphoribosyltransferase: xprT.
dGTP => dGMP. dGTP + H2O <=> dGMP + Diphosphate (R01855, EC 3.6.1.-). Catalysed by XTP/dITP diphosphohydrolase: rdgB (SAMEA4384339_1056).
Deoxyguanosine <=> dGMP. ATP + Deoxyguanosine <=> ADP + dGMP (R01967, EC 2.7.1.113). Catalysed by deoxyguanosine kinase: dgk (SAMEA4384339_0509).
dGMP <=> dGDP. ATP + dGMP <=> ADP + dGDP (R02090, EC 2.7.4.8). Catalysed by guanylate kinase: gmk.
N6-Succino-2-amino-2'-deoxyadenylate => dZMP. N6-Succino-2-amino-2'-deoxyadenylate <=> dZMP + Fumarate (R12851, EC 4.3.2.2). Catalysed by adenylosuccinate lyase: purB.
dZMP => dZDP. dZMP + ATP <=> dZDP + ADP (R12852, EC 2.7.4.8). Catalysed by guanylate kinase: gmk.
dZDP => dZTP. dZDP + ATP <=> dZTP + ADP (R12853, EC 2.7.4.6). Catalysed by nucleoside-diphosphate kinase: ndk.
Deoxyguanosine <=> Guanine. Deoxyguanosine + Orthophosphate <=> Guanine + 2-Deoxy-D-ribose 1-phosphate (R01969, EC 2.4.2.1). Catalysed by purine-nucleoside phosphorylase: deoD.
GTP => Guanosine 3'-diphosphate 5'-triphosphate. ATP + GTP <=> AMP + Guanosine 3'-diphosphate 5'-triphosphate (R00429, EC 2.7.6.5). Catalysed by GTP diphosphokinase / guanosine-3',5'-bis(diphosphate) 3'-diphosphatase: relA (SAMEA4384339_1521); GTP pyrophosphokinase: yjbM (SAMEA4384339_0855), ywaC (SAMEA4384339_2301).
Guanosine 3',5'-bis(diphosphate) <=> GDP. Guanosine 3',5'-bis(diphosphate) + H2O <=> GDP + Diphosphate (R00336, EC 3.1.7.2). Catalysed by GTP diphosphokinase / guanosine-3',5'-bis(diphosphate) 3'-diphosphatase: relA.
GTP => dGTP. GTP + Formate <=> dGTP + CO2 + H2O (R11633, EC 1.1.98.6). Catalysed by ribonucleoside-triphosphate reductase (formate): nrdD.
IDP <=> ITP. ATP + IDP <=> ADP + ITP (R00722, EC 2.7.4.6). Catalysed by nucleoside-diphosphate kinase: ndk.
ITP => IMP. ITP + H2O <=> IMP + Diphosphate (R00720, EC 3.6.1.66). Catalysed by XTP/dITP diphosphohydrolase: rdgB.
ADP-ribose => D-Ribose 5-phosphate. ADP-ribose + H2O <=> AMP + D-Ribose 5-phosphate (R01054, EC 3.6.1.13, 3.6.1.-). Catalysed by ADP-ribose diphosphatase: nudF (SAMEA4384339_1389).
alpha-D-Ribose 1-phosphate <=> D-Ribose 5-phosphate (R01057, EC 5.4.2.2, 5.4.2.7). Catalysed by phosphoglucomutase: pgcA_2 (SAMEA4384339_0210); phosphopentomutase: deoB (SAMEA4384339_1971).
XTP => Xanthosine 5'-phosphate. XTP + H2O <=> Xanthosine 5'-phosphate + Diphosphate (R02720, EC 3.6.1.66). Catalysed by XTP/dITP diphosphohydrolase: rdgB.
dIDP <=> dITP. ATP + dIDP <=> ADP + dITP (R03530, EC 2.7.4.6). Catalysed by nucleoside-diphosphate kinase: ndk.
dITP => 2'-Deoxyinosine 5'-phosphate. dITP + H2O <=> 2'-Deoxyinosine 5'-phosphate + Diphosphate (R03531, EC 3.6.1.66). Catalysed by XTP/dITP diphosphohydrolase: rdgB.
2',3'-Cyclic AMP => 3'-AMP. 2',3'-Cyclic AMP + H2O <=> 3'-AMP (R03537, EC 3.1.4.16). Catalysed by 2',3'-cyclic-nucleotide 2'-phosphodiesterase: SAMEA4384339_1173.
2',3'-Cyclic GMP => Guanosine 3'-phosphate. 2',3'-Cyclic GMP + H2O <=> Guanosine 3'-phosphate (R05135, EC 3.1.4.16). Catalysed by 2',3'-cyclic-nucleotide 2'-phosphodiesterase: SAMEA4384339_1173.

[Modules complete in this genome]
De novo purine biosynthesis, PRPP + glutamine => IMP (M00048)
Adenine ribonucleotide biosynthesis, IMP => ADP,ATP (M00049)
Guanine ribonucleotide biosynthesis, IMP => GDP,GTP (M00050)
Deoxyribonucleotide biosynthesis, ADP/GDP/CDP/UDP => dATP/dGTP/dCTP/dUTP (M00053)
PRPP biosynthesis, ribose-5P => PRPP (M00005)
